Organism: Salvia bowleyana
Source: MapMan bin assignment (PLAZA 5.0)

Genes assigned to this bin (29):
SalBow1G1702, SalBow1G2119, SalBow1G2955, SalBow1G8040, SalBow2G0404, SalBow2G1562, SalBow3G2300, SalBow3G2696, SalBow3G3655, SalBow4G0141, SalBow4G0848, SalBow4G1256, SalBow4G1379, SalBow4G1840, SalBow4G3227, SalBow5G3509, SalBow6G0093, SalBow6G4735, SalBow6G4803, SalBow6G5552, SalBow7G0887, SalBow7G2133, SalBow7G2431, SalBow7G2658, SalBow7G2766,
SalBow7G4512, SalBow8G1941, SalBow8G4115, SalBow8G4643

MapMan bin: RNA biosynthesis > transcriptional regulation > transcription factor (HSF)
Identifier: 15.5.13
Parent bin: RNA biosynthesis > transcriptional regulation
